IMP biosynthesis via salvage pathway in Catellicoccus marimammalium M35/04/3

Class: Purine metabolism. Proteins placed by automatic annotation (unreviewed entries).

Sub-pathway: IMP from hypoxanthine
Step 1 of 1: hypoxanthine phosphoribosyltransferase (EC 2.4.2.8). Genes: C683_0011 (K8ZN37)
  IMP + diphosphate = hypoxanthine + 5-phospho-alpha-D-ribose 1-diphosphate [RHEA:17973]
  GMP + diphosphate = guanine + 5-phospho-alpha-D-ribose 1-diphosphate [RHEA:25424]
